Thymidylate biosynthesis in Oricola thermophila MEBiC13590

Genome GCF_013358405.1 (Alphaproteobacteria); 4 of 7 orthologous groups present.

- Dcd, dCTP deaminase (COG0717; EC 3.5.4.13): HTY61_RS13275 (WP_175277252.1, 363 aa)
  dCTP + H2O + H(+) = dUTP + NH4(+)
- Dut, dUTP pyrophosphatase (dUTPase) (COG0756; EC 3.6.1.23): HTY61_RS15500 (WP_175277649.1, 152 aa)
  dUTP + H2O = dUMP + diphosphate + H(+)
- ThyA, Thymidylate synthase (COG0207; EC 2.1.1.45): HTY61_RS01630 (WP_175278373.1, 264 aa)
  dUMP + (6R)-5,10-methylene-5,6,7,8-tetrahydrofolate = 7,8-dihydrofolate + dTMP
- Tmk, Thymidylate kinase (COG0125; EC 2.7.4.9): HTY61_RS06665 (WP_175276052.1, 245 aa)
  dTMP + ATP = dTDP + ADP
Not found in this genome: NrdD (COG1328), Dut2 (COG4508), ThyX (COG1351)
